Catovirus CTV1

Carbohydrate-active enzymes of this genome, by CAZy family (locus or protein name [GenBank protein]).
Taxonomy ID: 1977631
Lineage: Viruses; Varidnaviria; Bamfordvirae; Nucleocytoviricota; Megaviricetes; Imitervirales; Orthomivirineae; Mimiviridae; Klosneuvirinae; unclassified Klosneuvirinae; Catovirus
GlycosylTransferases (GT) in 19 proteins; Carbohydrate-Binding Modules (CBM) in 2 proteins

GT2 (4): Catovirus_1_324 [ARF08274.1]; Catovirus_1_765 [ARF08715.1]; Catovirus_1_390 [ARF08340.1]; Catovirus_1_756 [ARF08706.1]
GT2+GT2 (1): Catovirus_1_323 [ARF08273.1]
GT2+GT4 (1): Catovirus_1_728 [ARF08678.1]
GT8 (2): Catovirus_1_815 [ARF08765.1]; Catovirus_1_915 [ARF08865.1]
GT25 (4): Catovirus_1_654 [ARF08604.1]; Catovirus_1_738 [ARF08688.1]; Catovirus_2_92 [ARF09143.1]; Catovirus_1_348 [ARF08298.1]
GT31 (1): Catovirus_1_787 (fragment) [ARF08737.1]
GT32 (2): Catovirus_2_95 [ARF09146.1]; Catovirus_2_94 [ARF09145.1]
GT101 (1): Catovirus_1_777 [ARF08727.1]
GTnc (2): Catovirus_1_737 [ARF08687.1]; Catovirus_1_827 [ARF08777.1]
CBM13 (2): Catovirus_2_39 [ARF09090.1]; Catovirus_1_251 [ARF08201.1]